Trans-zeatin biosynthesis

Organism: Rosa chinensis
Source: Plant Reactome R-RCH-1119413; GO: trans-zeatin biosynthetic process (GO:0033466)

Inferred computationally, by protein orthology, from the curated rice pathway; names of forms and residue numbers follow that pathway's proteins.

Part of: Hormone signaling, transport, and metabolism; Regulation of leaf development

Steps (the source gives no order):

1. isopentenyladenosine-5'-monophosphate+H2O->isopentenyladenine+D-ribose-5-phosphate
Equation: isopentenyladenosine-5'-monophosphate + H2O -> isopentenyladenine + R5P
Compartment: cytosol
Catalyst: LOC112190401
Where:
  isopentenyladenosine-5'-monophosphate = N(6)-(dimethylallyl)adenosine 5'-monophosphate
  isopentenyladenine = N(6)-dimethylallyladenine
  R5P = D-ribofuranose 5-phosphate(2-)

2. trans-zeatin riboside monophosphate->trans-zeatin+D-ribose-5-phosphate
Equation: trans-zeatin riboside monophosphate -> trans-zeatin + R5P
Compartment: cytosol
Catalyst: LOC112190401
Where:
  trans-zeatin riboside monophosphate = 9-ribosyl-trans-zeatin 5'-monophosphate

Participating genes (1): LOC112190401